Organism: Vanilla planifolia
Source: MapMan bin assignment (PLAZA 5.0)

Genes assigned to this bin (2):
- HPP92_023371
- HPP92_023361

MapMan bin: Lipid metabolism > lipid degradation > fatty acid degradation > glyoxylate cycle > malate synthase
Identifier: 5.7.3.6.4
Parent bin: Lipid metabolism > lipid degradation > fatty acid degradation > glyoxylate cycle
